# Protein homeostasis > protein quality control > Hsp60 chaperone system > Hsp60-co-chaperone (Hsp20)

Organism: Triticum dicoccoides
Source: MapMan bin assignment (PLAZA 5.0)

Genes assigned to this bin (6):
LOC119323474 LOC119336586 LOC119328992 TRIDC6AG051010 LOC119301597 TRIDC5BG036180

Identifier: 19.1.7.2
Parent bin: Protein homeostasis > protein quality control > Hsp60 chaperone system
